MapMan bin: Polyamine metabolism > polyamine degradation > FAD-dependent polyamine oxidase activities > peroxisomal polyamine oxidase (PAO2/3/4)
Species: Spirodela polyrhiza
Database: MapMan bin assignment (PLAZA 5.0)
Identifier: 8.5.2.2
Parent bin: Polyamine metabolism > polyamine degradation > FAD-dependent polyamine oxidase activities

Genes assigned to this bin (2):
- Spipo1G0050300
- Spipo8G0028100
